One subsystem of Gut microbiome atlas model msp_0812, a genome-scale metabolic model of unclassified Lachnospiraceae (metagenomic species pangenome msp_0812): 9 reactions.
The model file names no subsystems; reactions are grouped by the subsystem or pathway that their identifiers have in BiGG, VMH, KEGG or MetaCyc, so a group may be only a fragment of its pathway.

reaction | equation | compartment | EC | gene rule | PMID
UDP-N-acetylmuramoyl-L-alanyl-D-glutamyl-L-lysine:alanyl-D-alanine | ATP + Ala-Ala + UDP-N-acetylmuramoyl-L-alanyl-D-glutamyl-L-lysine => ADP + Phosphate + H+ + UDP-N-acetylmuramoyl-L-alanyl-D-glutamyl-L-lysyl-D-alanyl-D-alanine | cytosol | 6.3.2.10 | - | -
UDP-N-acetylmuramoyl-L-alanyl-D-glutamyl-L-lysine:alanyl-D-alanine | ATP + Ala-Ala + UDP-N-acetylmuramoyl-L-alanyl-gamma-D-glutamyl-L-lysine => ADP + Phosphate + H+ + UDPMurAc(oyl-L-Ala-D-gamma-Glu-L-Lys-D-Ala-D-Ala) | cytosol | 6.3.2.10 | - | -
UDPMurAc(oyl-L-Ala-D-gamma-Glu-L-Lys-D-Ala-D-Ala):undecaprenyl- | Undecaprenylphosphate + UDPMurAc(oyl-L-Ala-D-gamma-Glu-L-Lys-D-Ala-D-Ala) <=> UMP + MurAc(oyl-L-Ala-D-gamma-Glu-L-Lys-D-Ala-D-Ala)-diphospho- undecaprenol | cytosol | 2.7.8.13 | - | -
UDPMurAc(oyl-L-Ala-D-gamma-Glu-L-Lys-D-Ala-D-Ala):undecaprenyl- | Undecaprenylphosphate + UDP-N-acetylmuramoyl-L-alanyl-D-glutamyl-6-carboxy-L-lysyl-D-alanyl- D-alanine <=> UMP + Undecaprenyl-diphospho-N-acetylmuramoyl-L-alanyl-D-glutamyl-meso-2-6-diaminopimeloyl-D-alanyl-D-alanine | cytosol | 2.7.8.13 | - | -
UDP-N-acetylglucosamine-N-acetylmuramyl-(pentapeptide)pyrophosphoryl-undecaprenol N-acetylglucosamine transferase | UDP-N-acetylglucosamine + Undecaprenyl-diphospho-N-acetylmuramoyl-L-alanyl-D-glutamyl-meso-2-6-diaminopimeloyl-D-alanyl-D-alanine <=> UDP + Undecaprenyl-diphospho-N-acetylmuramoyl--N-acetylglucosamine-L-ala-D-glu-meso-2-6-diaminopimeloyl-D-ala-D-ala | cytosol | 2.4.1.227 | - | -
UDP-N-acetylglucosamine-N-acetylmuramyl-(pentapeptide)pyrophosphoryl-undecaprenol N-acetylglucosamine transferase | UDP-N-acetylglucosamine + MurAc(oyl-L-Ala-D-gamma-Glu-L-Lys-D-Ala-D-Ala)-diphospho- undecaprenol <=> UDP + Undecaprenyl-diphospho-N-acetylmuramoyl-(N-acetylglucosamine)-L-alanyl-gamma-D-glutamyl-L-lysyl-D-alanyl-D-alanine | cytosol | 2.4.1.227 | - | -
Undecaprenyl-diphospho-N-acetylmuramoyl-(N-acetylglucosamine)- | ATP + NH3 + Undecaprenyl-diphospho-N-acetylmuramoyl-(N-acetylglucosamine)-L-alanyl-gamma-D-glutamyl-L-lysyl-D-alanyl-D-alanine => ADP + Phosphate + H+ + Undecaprenyl-diphospho-N-acetylmuramoyl-(N-acetylglucosamine)-L-alanyl-D-isoglutaminyl-L-lysyl-D-alanyl-D-alanine | cytosol | 6.3.1.2 | - | -
ATP:undecaprenol phosphotransferase | ATP + Undecaprenol => ADP + Undecaprenylphosphate | cytosol | 2.7.1.66 | - | -
Undecaprenyl-diphosphate phosphohydrolase | H2O + Bactoprenyl diphosphate => Phosphate + H+ + Undecaprenylphosphate | cytosol | 3.6.1.27 | - | -

Subsystem: Peptidoglycan biosynthesis